Organism: Microbacterium proteolyticum. Proteins placed by automatic annotation (unreviewed entries).

Sub-pathway: protein N(6)-(lipoyl)lysine from octanoyl-[acyl-carrier-protein]
Step 1 of 2: lipoyl(octanoyl) transferase (EC 2.3.1.181). Genes: lipB (FHS07_002191, A0A7W5CIW4)
  octanoyl-[ACP] + L-lysyl-[protein] = N(6)-octanoyl-L-lysyl-[protein] + holo-[ACP] + H(+) [RHEA:17665]
Step 2 of 2: lipoyl synthase (EC 2.8.1.8). Genes: lipA (FHS07_002192, A0A7W5CIZ0)
  [[Fe-S] cluster scaffold protein carrying a second [4Fe-4S](2+) cluster] + N(6)-octanoyl-L-lysyl-[protein] + 2 oxidized [2Fe-2S]-[ferredoxin] + 2 S-adenosyl-L-methionine + 4 H(+) = [[Fe-S] cluster scaffold protein] + N(6)-[(R)-dihydrolipoyl]-L-lysyl-[protein] + 4 Fe(3+) + 2 hydrogen sulfide + 2 5'-deoxyadenosine + 2 L-methionine + 2 reduced [2Fe-2S]-[ferredoxin] [RHEA:16585]

Pathway: protein lipoylation via endogenous pathway (protein modification) in Microbacterium proteolyticum.
